Viral life cycle - HIV-1 - Dyella caseinilytica
KEGG pathway dcs03250
Organism: Dyella caseinilytica (Prokaryotes > Bacteria > other Gammaproteobacteria > Dyella)
Genes are placed on KEGG's reference pathway by orthology. The organism may not use every step.
Class: Genetic Information Processing > Information processing in viruses

Genes
- ISN74_06100: peptidylprolyl isomerase [K03767; EC 5.2.1.8]
